Central Metabolism in Streptomyces albus subsp albus NRRL F 4971
Subsystem of EMBL GEMs Streptomyces albus subsp albus NRRL F 4971, a genome-scale metabolic model of Streptomyces albus subsp albus NRRL F 4971. It holds 5 reactions and 6 genes.
The model file names no subsystems; reactions are grouped by the subsystem or pathway that their identifiers have in BiGG, VMH, KEGG or MetaCyc, so a group may be only a fragment of its pathway.

1. Glycerol-3-phosphate dehydrogenase (FAD), EC 1.1.99.5
   FAD + Glycerol 3-phosphate -> Dihydroxyacetone phosphate + FADH2  (cytosol)
   Genes: WP_030542152.1

2. Isobutyryl-CoA mutase, EC 5.4.99.13
   Butanoyl-CoA <-> Isobutyryl-CoA  (cytosol)
   Genes: WP_030542657.1 and WP_030542725.1

3. Inositol 2-dehydrogenase, EC 1.1.1.18
   Myo-Inositol + NAD+ -> H+ + NADH + 2-Inosose  (cytosol)
   Genes: WP_030542420.1 or WP_078843714.1

4. 3-oxoacid CoA-transferase (Succinyl-CoA: acetoacetate), EC 2.8.3.5
   Acetoacetate + Succinyl-CoA -> Acetoacetyl-CoA + Succinate  (cytosol)

5. Pyruvate,phosphate dikinase., EC 2.7.9.1
   ATP + Phosphate + Pyruvate -> AMP + H+ + Phosphoenolpyruvate + Diphosphate  (cytosol)
   Genes: WP_030545593.1